Lachancea_fermentati (Yeast-Species-GEMs, models): Pentose phosphate pathway
Organism: Lachancea fermentati
20 reactions and 19 genes.

1. D-fructose 1-phosphate D-glyceraldehyde-3-phosphate-lyase (r_0322), EC 4.1.2.13
   D-fructose 1-phosphate ⇌ D-glyceraldehyde + dihydroxyacetone phosphate  (cytoplasm)
   Genes: A0A1G4MFG0_LACFM
   KEGG R02568; MetaNetX MNXR99460

2. fructose-bisphosphate aldolase (r_0450), EC 4.1.2.13
   D-fructose 1,6-bisphosphate ⇌ dihydroxyacetone phosphate + glyceraldehyde 3-phosphate  (cytoplasm)
   Genes: A0A1G4MFG0_LACFM
   MetaNetX MNXR124532

3. sedoheptulose 1,7-bisphosphate D-glyceraldehyde-3-phosphate-lyase (r_0990), EC 4.1.2.13
   sedoheptulose 1,7-bisphosphate ⇌ D-erythrose 4-phosphate + dihydroxyacetone phosphate  (cytoplasm)
   Genes: A0A1G4MFG0_LACFM
   KEGG R01829; MetaNetX MNXR99461

4. transaldolase (r_1048), EC 2.2.1.2
   glyceraldehyde 3-phosphate + sedoheptulose 7-phosphate ⇌ D-erythrose 4-phosphate + D-fructose 6-phosphate  (cytoplasm)
   Genes: A0A1G4M852_LACFM
   MetaNetX MNXR124173

5. transketolase 2 (r_1050), EC 2.2.1.1
   D-erythrose 4-phosphate + D-xylulose 5-phosphate ⇌ D-fructose 6-phosphate + glyceraldehyde 3-phosphate  (cytoplasm)
   Genes: A0A1G4MBK6_LACFM
   MetaNetX MNXR124172

6. glucose-6-phosphate isomerase (r_0467), EC 5.3.1.9
   D-glucose 6-phosphate ⇌ D-fructose 6-phosphate  (cytoplasm)
   Genes: A0A1G4MIB5_LACFM
   KEGG R00771; MetaNetX MNXR106678

7. phosphofructokinase (r_0886), EC 2.7.1.11
   ATP + D-fructose 6-phosphate → ADP + D-fructose 1,6-bisphosphate + H+  (cytoplasm)
   Genes: A0A1G4M956_LACFM or A0A1G4MJ32_LACFM
   KEGG R00756; MetaNetX MNXR106666

8. fructose-bisphosphatase (r_0449), EC 3.1.3.11
   D-fructose 1,6-bisphosphate + H2O → D-fructose 6-phosphate + phosphate  (cytoplasm)
   Genes: A0A1G4MD88_LACFM
   KEGG R00762; MetaNetX MNXR106670

9. transketolase 1 (r_1049), EC 2.2.1.1
   D-xylulose 5-phosphate + ribose-5-phosphate ⇌ glyceraldehyde 3-phosphate + sedoheptulose 7-phosphate  (cytoplasm)
   Genes: A0A1G4MBK6_LACFM
   MetaNetX MNXR104868

10. phosphofructokinase (s7p) (r_0887), EC 2.7.1.11
   ATP + sedoheptulose 7-phosphate → ADP + H+ + sedoheptulose 1,7-bisphosphate  (cytoplasm)
   Genes: A0A1G4M956_LACFM or A0A1G4MJ32_LACFM
   KEGG R01843; MetaNetX MNXR102510

11. deoxyribokinase (r_0332), EC 2.7.1.15
   2-deoxy-D-ribose + ATP → 2-deoxy-D-ribose 5-phosphate + ADP + H+  (cytoplasm)
   Genes: A0A1G4MGX9_LACFM
   KEGG R02750; MetaNetX MNXR97781

12. glucose 6-phosphate dehydrogenase (r_0466), EC 1.1.1.49
   D-glucose 6-phosphate + NADP(+) → 6-O-phosphono-D-glucono-1,5-lactone + H+ + NADPH  (cytoplasm)
   Genes: A0A1G4MJ94_LACFM
   KEGG R00835; MetaNetX MNXR99907

13. 6-phosphogluconolactonase (r_0091), EC 3.1.1.31
   6-O-phosphono-D-glucono-1,5-lactone + H2O → 6-phospho-D-gluconate + H+  (cytoplasm)
   Genes: A0A1G4MJ23_LACFM
   KEGG R02035; MetaNetX MNXR102539

14. phosphogluconate dehydrogenase (r_0889), EC 1.1.1.44
   6-phospho-D-gluconate + NADP(+) → CO2 + D-ribulose 5-phosphate + NADPH  (cytoplasm)
   Genes: A0A1G4MJF1_LACFM
   KEGG R01528; MetaNetX MNXR100389

15. ribose-5-phosphate isomerase (r_0982), EC 5.3.1.6
   D-ribulose 5-phosphate ⇌ ribose-5-phosphate  (cytoplasm)
   Genes: A0A1G4MDX5_LACFM
   MetaNetX MNXR104084

16. phosphopentomutase (r_0907), EC 5.4.2.2, 5.4.2.7
   alpha-D-ribose 1-phosphate(2-) ⇌ ribose-5-phosphate  (cytoplasm)
   Genes: A0A1G4ML24_LACFM or A0A1G4MHQ5_LACFM
   MetaNetX MNXR103115

17. phosphoribosylpyrophosphate synthetase (r_0916), EC 2.7.6.1
   ATP + ribose-5-phosphate → AMP + H+ + PRPP  (cytoplasm)
   Genes: (A0A1G4MD77_LACFM and A0A1G4M7S6_LACFM) or (A0A1G4MD77_LACFM and A0A1G4MKX0_LACFM) or (A0A1G4M7S6_LACFM and A0A1G4MH87_LACFM)
   MetaNetX MNXR103215

18. ribulose 5-phosphate 3-epimerase (r_0984), EC 5.1.3.1
   D-ribulose 5-phosphate ⇌ D-xylulose 5-phosphate  (cytoplasm)
   Genes: A0A1G4MHJ5_LACFM
   KEGG R01529; MetaNetX MNXR104083

19. phosphoglucomutase (r_0888), EC 5.4.2.2
   D-glucose 6-phosphate ⇌ D-glucose 1-phosphate  (cytoplasm)
   Genes: A0A1G4ML24_LACFM
   KEGG R08639; MetaNetX MNXR102548

20. ribokinase (r_0969), EC 2.7.1.15
   ATP + D-ribose → ADP + H+ + ribose-5-phosphate  (cytoplasm)
   Genes: A0A1G4MGX9_LACFM
   MetaNetX MNXR103431